One subsystem of EMBL GEMs Mycobacterium holsaticum M7, a genome-scale metabolic model of Mycobacterium holsaticum M7: 77 reactions and 49 genes.
The model file names no subsystems; reactions are grouped by the subsystem or pathway that their identifiers have in BiGG, VMH, KEGG or MetaCyc, so a group may be only a fragment of its pathway.

reaction | equation | compartment | EC | gene rule | PMID
Adenosine deaminase | Adenosine + H+ + H2O → Inosine + Ammonium | cytosol | 3.5.4.4 | WP_069407322.1 | -
Inosine hydrolase | H2O + Inosine → Hypoxanthine + D-Ribose | cytosol | 3.2.2.8 | WP_084223743.1 | -
Hypoxanthine dehydrogenase | H2O + Hypoxanthine + NAD+ → H+ + NADH + Xanthine | cytosol | 1.17.1.4 | WP_069407287.1 | -
Purine-nucleoside phosphorylase (Xanthosine) | Phosphate + Xanthosine ⇌ Alpha-D-Ribose 1-phosphate + Xanthine | cytosol | 2.4.2.1 | WP_069403796.1 | -
Purine-nucleoside phosphorylase (Adenosine) | Adenosine + Phosphate ⇌ Adenine + Alpha-D-Ribose 1-phosphate | cytosol | 2.4.2.1 | WP_069403796.1 | -
Adenine deaminase | Adenine + H+ + H2O → Hypoxanthine + Ammonium | cytosol | 3.5.4.2 | WP_069407001.1 | -
Purine-nucleoside phosphorylase (Inosine) | Inosine + Phosphate ⇌ Hypoxanthine + Alpha-D-Ribose 1-phosphate | cytosol | 2.4.2.15 | WP_069403796.1 | -
Purine-nucleoside phosphorylase (Deoxyinosine) | Deoxyinosine + Phosphate ⇌ 2-Deoxy-D-ribose 1-phosphate + Hypoxanthine | cytosol | 2.4.2.4 | WP_069403796.1 | -
Purine-nucleoside phosphorylase (Deoxyadenosine) | Deoxyadenosine + Phosphate ⇌ 2-Deoxy-D-ribose 1-phosphate + Adenine | cytosol | 2.4.2.1 | WP_069403796.1 | -
Purine-nucleoside phosphorylase (Deoxyguanosine) | Deoxyguanosine + Phosphate ⇌ 2-Deoxy-D-ribose 1-phosphate + Guanine | cytosol | 2.4.2.4 | WP_069403796.1 | -
Thymidine phosphorylase | Phosphate + Thymidine ⇌ 2-Deoxy-D-ribose 1-phosphate + Thymine | cytosol | 2.4.2.4 | WP_069407321.1 | -
Guanine deaminase | Guanine + H+ + H2O → Ammonium + Xanthine | cytosol | 3.5.4.3 | WP_069406072.1 | -
Xanthine dehydrogenase | H2O + NAD+ + Xanthine → H+ + NADH + Urate | cytosol | 1.17.1.4 | WP_069406916.1 or WP_069407287.1 | -
Purine-nucleoside phosphorylase (Guanosine) | Guanosine + Phosphate ⇌ Guanine + Alpha-D-Ribose 1-phosphate | cytosol | 2.4.2.15 | WP_069403796.1 | -
Adenine phosphoribosyltransferase | Adenine + 5-Phospho-alpha-D-ribose 1-diphosphate → AMP + Diphosphate | cytosol | 2.4.2.8 | WP_084222940.1 | -
Adenylate kinase | AMP + ATP ⇌ 2 ADP | cytosol | 2.7.4.3 | WP_069405599.1 | -
Adentylate kinase (GTP) | AMP + GTP ⇌ ADP + GDP | cytosol | 2.7.4.4 | WP_069405599.1 | -
Adenylate cyclase | ATP → CAMP + Diphosphate | cytosol | 4.6.1.1 | WP_069405381.1 or WP_069408034.1 or WP_084223254.1 or WP_084223531.1 or WP_084223603.1 | -
3',5'-cyclic-nucleotide phosphodiesterase | CAMP + H2O → AMP + H+ | cytosol | 3.1.4.53 | WP_069407873.1 | -
Ap4A synthetase | 2 ATP + H+ → P1,P4-Bis(5'-adenosyl) tetraphosphate + Diphosphate | cytosol | 2.7.7 | WP_069407104.1 | -
Ap4A hydrolase | P1,P4-Bis(5'-adenosyl) tetraphosphate + H2O → 2 ADP + 2 H+ | cytosol | 3.6.1.41 | - | -
ATP amine hydrolysis (spontaneous) | ATP + H+ + H2O → ITP + Ammonium | cytosol | 3.5.4.18 | none (spontaneous) | -
Adentylate kinase (ITP) | AMP + ITP ⇌ ADP + IDP | cytosol | - | WP_069405599.1 | -
Nucleoside-triphosphatase (ITP) | H2O + ITP → H+ + IDP + Phosphate | cytosol | 3.6.1.5 | WP_069404403.1 | -
Nucleoside triphosphate pyrophosphorylase (itp) | H2O + ITP → H+ + IMP + Diphosphate | cytosol | 3.6.1.8 | WP_069407087.1 | -
Cytosine deaminase | Cytosine + H+ + H2O → Ammonium + Uracil | cytosol | 3.5.4.1 | WP_069403411.1 | -
Uracil phosphoribosyltransferase | 5-Phospho-alpha-D-ribose 1-diphosphate + Uracil → Diphosphate + UMP | cytosol | 2.4.2.9 | WP_069403798.1 or WP_069406662.1 | -
UMP kinase | ATP + UMP ⇌ ADP + UDP | cytosol | 2.7.4.4 | WP_069407023.1 or WP_084223452.1 | -
Cytidine deaminase | Cytidine + H+ + H2O → Ammonium + Uridine | cytosol | 3.5.4.5 | WP_069407320.1 | -
Uridine kinase  ATPUridine | ATP + Uridine → ADP + H+ + UMP | cytosol | 2.7.1.48 | WP_069406351.1 | -
Uridine kinase (GTP:Uridine) | GTP + Uridine → GDP + H+ + UMP | cytosol | 2.7.1.48 | WP_069406351.1 | -
ATP:cytidine 5'-phosphotransferase | ATP + Cytidine → ADP + CMP + H+ | cytosol | 2.7.1.48 | WP_069406351.1 | -
Cytidine kinase (GTP) | Cytidine + GTP → CMP + GDP + H+ | cytosol | 2.7.1.48 | WP_069406351.1 | -
Cytidylate kinase (CMP) | ATP + CMP ⇌ ADP + CDP | cytosol | 2.7.4.25 | WP_069407023.1 | -
Nucleoside-diphosphate kinase (ATP:CDP) | ATP + CDP ⇌ ADP + CTP | cytosol | 2.7.4.6 | WP_069403883.1 | -
Nucleoside-triphosphatase (CTP) | CTP + H2O → CDP + H+ + Phosphate | cytosol | 3.6.1.5 | WP_069404403.1 | -
Ribonucleoside-diphosphate reductase (CDP) | CDP + Reduced thioredoxin → DCDP + H2O + Oxidized thioredoxin | cytosol | 1.17.4.1 | WP_069404648.1 or WP_069407226.1 or (WP_069407300.1 and WP_084222985.1) | -
Cytidylate kinase (dCMP) | ATP + DCMP ⇌ ADP + DCDP | cytosol | 2.7.4.25 | WP_069407023.1 | -
Nucleoside-diphosphate kinase (ATP:dCDP) | ATP + DCDP ⇌ ADP + DCTP | cytosol | 2.7.4.6 | WP_069403883.1 | -
DCTP deaminase | DCTP + H+ + H2O → DUTP + Ammonium | cytosol | 3.5.4.13 | WP_069405858.1 | -
DUTP diphosphatase | DUTP + H2O → DUMP + H+ + Diphosphate | cytosol | 3.6.1.23 | WP_069406641.1 | -
Thymidylate synthase | DUMP + 5,10-Methylenetetrahydrofolate → 7,8-Dihydrofolate + DTMP | cytosol | 2.1.1.45 | WP_069405231.1 or WP_069408226.1 | -
DTMP kinase | ATP + DTMP ⇌ ADP + DTDP | cytosol | 2.7.4.9 | WP_069407392.1 | -
Nucleoside-diphosphate kinase (ATP:dTDP) | ATP + DTDP ⇌ ADP + DTTP | cytosol | 2.7.4.6 | WP_069403883.1 | -
Nucleoside triphosphate pyrophosphorylase (dttp) | DTTP + H2O → DTMP + H+ + Diphosphate | cytosol | 3.6.1.19 | WP_084223814.1 | -
Nucleoside-diphosphate kinase (ATP:dUDP) | ATP + DUDP ⇌ ADP + DUTP | cytosol | 2.7.4.6 | WP_069403883.1 | -
Nucleoside triphosphate pyrophosphorylase (dctp) | DCTP + H2O → DCMP + H+ + Diphosphate | cytosol | 3.6.1.65 | WP_069406435.1 or WP_084223814.1 | -
Nucleoside triphosphate pyrophosphorylase (ctp) | CTP + H2O → CMP + H+ + Diphosphate | cytosol | 3.6.1.8 | WP_069406435.1 or WP_084223814.1 | -
Ribonucleoside triphosphate reductase  CTP | CTP + Reduced thioredoxin → DCTP + H2O + Oxidized thioredoxin | cytosol | 1.17.4.2 | WP_069407226.1 | -
Deoxyadenosine deaminase | Deoxyadenosine + H+ + H2O → Deoxyinosine + Ammonium | cytosol | 3.5.4.4 | - | -
Diguanylate cyclase | 2 GTP → 2 Diphosphate + Cyclic diguanosine monophosphate | cytosol | - | WP_069403815.1 or WP_069405568.1 or WP_069406617.1 or WP_069407145.1 or WP_069407867.1 | -
GTP diphosphohydrolase | GTP + 2 H2O → GMP + 2 H+ + 2 Phosphate | cytosol | 3.6.1.5 | WP_069404021.1 | -
Guanylate kinase (GMP:ATP) | ATP + GMP ⇌ ADP + GDP | cytosol | 2.7.4.8 | WP_069406339.1 | -
GTP amine hydrolysis (spontaneous) | GTP + H+ + H2O → Ammonium + XTP | cytosol | - | none (spontaneous) | -
Nucleoside triphosphate pyrophosphorylase (xtp) | H2O + XTP → H+ + Diphosphate + Xanthosine 5'-phosphate | cytosol | 3.6.1.66 | WP_069407087.1 | -
Linear diguanylate phosphodiesterase | H2O + 5-Phosphoguanylyl(3->5)guanosine → 2 GMP + H+ | cytosol | - | - | -
Nucleoside-diphosphate kinase (ATP:GDP) | ATP + GDP ⇌ ADP + GTP | cytosol | 2.7.4.6 | WP_069403883.1 | -
Nucleoside-diphosphate kinase (ATP:UDP) | ATP + UDP ⇌ ADP + UTP | cytosol | 2.7.4.6 | WP_069403883.1 | -
Nucleoside triphosphate pyrophosphorylase (utp) | H2O + UTP → H+ + Diphosphate + UMP | cytosol | 3.6.1.8 | WP_084223814.1 | -
Ribonucleoside triphosphate reductase  UTP | Reduced thioredoxin + UTP → DUTP + H2O + Oxidized thioredoxin | cytosol | 1.17.4.2 | WP_069407226.1 | -
Nicotinate-nucleotide adenylyltransferase | ATP + H+ + Nicotinate D-ribonucleotide ⇌ Deamino-NAD+ + Diphosphate | cytosol | 2.7.7.18 | WP_084223723.1 | -
Nucleoside-triphosphatase (GTP) | GTP + H2O → GDP + H+ + Phosphate | cytosol | 3.6.5.6 | WP_069404403.1 | -
Nucleoside triphosphate pyrophosphorylase (gtp) | GTP + H2O → GMP + H+ + Diphosphate | cytosol | 3.6.1.8 | WP_084223814.1 | -
Nucleoside triphosphate pyrophosphorylase (atp) | ATP + H2O → AMP + H+ + Diphosphate | cytosol | 3.6.1.8 | WP_084223814.1 | -
Nucleoside triphosphate tripolyhydrolase | GTP + H2O → Guanosine + Inorganic triphosphate | cytosol | - | WP_069403254.1 | -
Ribonucleoside-diphosphate reductase (ADP) | ADP + Reduced thioredoxin → DADP + H2O + Oxidized thioredoxin | cytosol | 1.17.4.1 | WP_069404648.1 or WP_069407226.1 | -
Deoxyadenylate kinase | ATP + DAMP ⇌ ADP + DADP | cytosol | 2.7.4.3 | WP_069406490.1 | -
Nucleoside-diphosphate kinase (ATP:dADP) | ATP + DADP ⇌ ADP + DATP | cytosol | 2.7.4.6 | WP_069403883.1 | -
Nucleoside triphosphate pyrophosphorylase (datp) | DATP + H2O → DAMP + H+ + Diphosphate | cytosol | 3.6.1.19 | WP_069406140.1 or WP_084223814.1 | -
Ribonucleoside-diphosphate reductase (GDP) | GDP + Reduced thioredoxin → DGDP + H2O + Oxidized thioredoxin | cytosol | 1.17.4.1 | WP_069404648.1 or WP_069407226.1 or (WP_069407300.1 and WP_084222985.1) | -
Deoxyguanylate kinase (dGMP:ATP) | ATP + DGMP ⇌ ADP + DGDP | cytosol | 2.7.4.8 | WP_069406339.1 | -
Nucleoside-diphosphate kinase (ATP:dGDP) | ATP + DGDP ⇌ ADP + DGTP | cytosol | 2.7.4.6 | WP_069403883.1 | -
Nucleoside triphosphate pyrophosphorylase (dgtp) | DGTP + H2O → DGMP + H+ + Diphosphate | cytosol | 3.6.1.19 | WP_084223814.1 | -
Nucleoside triphosphate tripolyhydrolase | DGTP + H2O → Deoxyguanosine + Inorganic triphosphate | cytosol | 3.1.5.1 | WP_069403254.1 | -
Ribonucleoside-diphosphate reductase (UDP) | Reduced thioredoxin + UDP → DUDP + H2O + Oxidized thioredoxin | cytosol | 1.17.4.1 | WP_069404648.1 or WP_069407226.1 | -
Ribonucleoside triphosphate reductase  ATP | ATP + Reduced thioredoxin → DATP + H2O + Oxidized thioredoxin | cytosol | 1.17.4.2 | WP_069407226.1 | -
Ribonucleoside triphosphate reductase  GTP | GTP + Reduced thioredoxin → DGTP + H2O + Oxidized thioredoxin | cytosol | 1.17.4.2 | WP_069407226.1 | -

Genes: WP_069407322.1, WP_069407001.1, WP_069405599.1, WP_069405381.1, WP_069408034.1, WP_084223254.1, WP_084223531.1, WP_084223603.1, WP_084222940.1, WP_069407104.1, WP_069403411.1, WP_069407320.1, WP_069406351.1, WP_069407023.1, WP_069406490.1, WP_069405858.1, WP_069406339.1, WP_069403815.1, WP_069405568.1, WP_069406617.1, WP_069407145.1, WP_069407867.1, WP_069407392.1, WP_069406641.1, WP_069404021.1, WP_069406072.1, WP_069407287.1, WP_084223743.1, WP_069403883.1, WP_084223723.1, WP_069404403.1, WP_084223814.1, WP_069407087.1, WP_069406435.1, WP_069406140.1, WP_069403254.1, WP_069407873.1, WP_069403796.1, WP_069404648.1, WP_069407226.1, WP_069407300.1, WP_084222985.1, WP_069407321.1, WP_069405231.1, WP_069408226.1, WP_084223452.1, WP_069403798.1, WP_069406662.1, WP_069406916.1

Subsystem: Nucleotide Salvage Pathway